Energy Metabolism in Beggiatoa leptomitiformis D 402
Subsystem of EMBL GEMs Beggiatoa leptomitiformis D 402, a genome-scale metabolic model of Beggiatoa leptomitiformis D 402. It holds 6 reactions and 6 genes.
The model file names no subsystems; reactions are grouped by the subsystem or pathway that their identifiers have in BiGG, VMH, KEGG or MetaCyc, so a group may be only a fragment of its pathway.

1. Quinon:iron(III) oxidoreductase (FERIRDe)
   2 Fe3+ [extracellular space] + Ubiquinol [cytosol] -> 2 Fe2+ [extracellular space] + 2 H+ [extracellular space] + Ubiquinone [cytosol]

2. Flavodoxin : nadp reductase (FLNDPR2r)
   2 Flavodoxin reduced + H+ + NADH + 2 NADP+ <-> 2 Flavodoxin semi oxidized + NAD+ + 2 NADPH  (cytosol)

3. NADH dehydrogenase (NADHDH)
   3 H+ [cytosol] + NADH [cytosol] + Ubiquinone [cytosol] -> NAD+ [cytosol] + 2 H+ [extracellular space] + Ubiquinol [cytosol]
   Genes: WP_062152068.1 or WP_062152663.1

4. Cytochrome b Cytochrome c electron transfer (CYTBCYTC)
   Ferrocytochrome c C42H53FeN8O6S2 + Ferricytochrome c <-> Ferricytochrome b + Ferrocytochrome C  (cytosol)
   Genes: WP_062153837.1

5. Cytochrome b Menaquinone oxidoreductase (CYTBMQOR2pp)
   Menaquinol 8 [cytosol] + 2 Ferricytochrome b [cytosol] -> Menaquinone 8 [cytosol] + 2 H+ [periplasm] + 2 Ferrocytochrome c C42H53FeN8O6S2 [cytosol]

6. Hydrogenase (menaquinone8: 2 protons) (HYD2)
   2 H+ [cytosol] + H2 [cytosol] + Menaquinone 8 [cytosol] -> Menaquinol 8 [cytosol] + 2 H+ [extracellular space]
   Genes: WP_062147788.1 and WP_062147791.1 and WP_062147794.1

Genes: WP_062153837.1, WP_062147788.1, WP_062147791.1, WP_062147794.1, WP_062152068.1, WP_062152663.1